Pentose and glucuronate interconversion in Sedimentisphaera salicampi

Class: Carbohydrate metabolism. Proteins placed by automatic annotation (unreviewed entries).

Member: glucuronate isomerase (EC 5.3.1.12). Genes: uxaC (STSP1_00394, A0A1W6LJW3)
  D-glucuronate = D-fructuronate [RHEA:13049]
  aldehydo-D-galacturonate = keto-D-tagaturonate [RHEA:27702]
